Organism: Pomatorhinus ruficollis. Proteins placed by automatic annotation (unreviewed entries).

Sub-pathway: D-fructose 6-phosphate from N-acetylneuraminate
Step 4 of 5: N-acetylglucosamine-6-phosphate deacetylase (EC 3.5.1.25). Genes: Amdhd2 (PORRUF_R11869, A0A7L4J0P7)
  N-acetyl-D-glucosamine 6-phosphate + H2O = D-glucosamine 6-phosphate + acetate [RHEA:22936]

Pathway: N-acetylneuraminate degradation (amino-sugar metabolism) in Pomatorhinus ruficollis.
